2-deoxy-D-ribose 1-phosphate degradation in Corallococcus llansteffanensis

Class: Carbohydrate degradation. Proteins placed by automatic annotation (unreviewed entries).

Sub-pathway: D-glyceraldehyde 3-phosphate and acetaldehyde from 2-deoxy-alpha-D-ribose 1-phosphate
Step 2 of 2: deoxyribose-phosphate aldolase (EC 4.1.2.4). Genes: deoC (D7V93_19220, A0A3A8PKK8)
  2-deoxy-D-ribose 5-phosphate = D-glyceraldehyde 3-phosphate + acetaldehyde [RHEA:12821]
